AMP biosynthesis via de novo pathway in Rodentibacter myodis

Class: Purine metabolism. Proteins placed by automatic annotation (unreviewed entries).

Sub-pathway: AMP from IMP
Step 1 of 2: adenylosuccinate synthase (EC 6.3.4.4). Genes: purA (BKL49_05610, A0A1V3JQR0)
  IMP + L-aspartate + GTP = N(6)-(1,2-dicarboxyethyl)-AMP + GDP + phosphate + 2 H(+) [RHEA:15753]
Step 2 of 2: adenylosuccinate lyase (EC 4.3.2.2). Genes: BKL49_03560 (A0A1V3JSA3)
  N(6)-(1,2-dicarboxyethyl)-AMP = fumarate + AMP [RHEA:16853]
  (2S)-2-[5-amino-1-(5-phospho-beta-D-ribosyl)imidazole-4-carboxamido]succinate = 5-amino-1-(5-phospho-beta-D-ribosyl)imidazole-4-carboxamide + fumarate [RHEA:23920]
